Glycolysis / Gluconeogenesis - Gordonia bronchialis
KEGG pathway gbr00010
Organism: Gordonia bronchialis (Prokaryotes > Bacteria > Actinomycetota > Gordonia)
The steps and any description are KEGG's general ones. This genome's genes are matched to them by orthology.
Class: Metabolism > Carbohydrate metabolism

Glycolysis is the process of converting glucose into pyruvate and generating small amounts of ATP (energy) and NADH (reducing power). It is a central pathway that produces important precursor metabolites: six-carbon compounds of glucose-6P and fructose-6P and three-carbon compounds of glycerone-P, glyceraldehyde-3P, glycerate-3P, phosphoenolpyruvate, and pyruvate. Acetyl-CoA, another important precursor metabolite, is produced by oxidative decarboxylation of pyruvate. When the enzyme genes of this pathway are examined in completely sequenced genomes, the reaction steps of three-carbon compounds from glycerone-P to pyruvate form a conserved core module, which is found in almost all organisms and which sometimes contains operon structures in bacterial genomes. Gluconeogenesis is a synthesis pathway of glucose from noncarbohydrate precursors. It is essentially a reversal of glycolysis with minor variations of alternative paths.

## Glycolysis (Embden-Meyerhof pathway), glucose => pyruvate (module M00001, complete in this genome)
1) alpha-D-Glucose => alpha-D-Glucose 6-phosphate. ATP + alpha-D-Glucose <=> ADP + alpha-D-Glucose 6-phosphate (R01786, EC 2.7.1.2). Catalysed by glucokinase: Gbro_3041. Alternatively: Polyphosphate + alpha-D-Glucose <=> Polyphosphate + alpha-D-Glucose 6-phosphate (R02189, EC 2.7.1.63). Catalysed by polyphosphate glucokinase: Gbro_2246.
2) alpha-D-Glucose 6-phosphate <=> D-Fructose 6-phosphate (R13199, EC 5.3.1.9). Catalysed by glucose-6-phosphate isomerase: Gbro_1334.
3) D-Fructose 6-phosphate => D-Fructose 1,6-bisphosphate. ATP + D-Fructose 6-phosphate <=> ADP + D-Fructose 1,6-bisphosphate (R00756, EC 2.7.1.11). Catalysed by ATP-dependent phosphofructokinase / diphosphate-dependent phosphofructokinase: Gbro_3237.
4) D-Fructose 1,6-bisphosphate <=> Glycerone phosphate + D-Glyceraldehyde 3-phosphate (R01068, EC 4.1.2.13). Catalysed by fructose-bisphosphate aldolase, class II: Gbro_4064.
5) Glycerone phosphate <=> D-Glyceraldehyde 3-phosphate. D-Glyceraldehyde 3-phosphate <=> Glycerone phosphate (R01015, EC 5.3.1.1). Catalysed by triosephosphate isomerase (TIM): Gbro_2365.
6) D-Glyceraldehyde 3-phosphate <=> 3-Phospho-D-glyceroyl phosphate. D-Glyceraldehyde 3-phosphate + Orthophosphate + NAD+ <=> 3-Phospho-D-glyceroyl phosphate + NADH + H+ (R01061, EC 1.2.1.12). Catalysed by glyceraldehyde 3-phosphate dehydrogenase (phosphorylating): Gbro_2363.
7) 3-Phospho-D-glyceroyl phosphate <=> 3-Phospho-D-glycerate. ATP + 3-Phospho-D-glycerate <=> ADP + 3-Phospho-D-glyceroyl phosphate (R01512, EC 2.7.2.3). Catalysed by phosphoglycerate kinase: Gbro_2364.
8) 3-Phospho-D-glycerate <=> 2-Phospho-D-glycerate. 2-Phospho-D-glycerate <=> 3-Phospho-D-glycerate (R01518, EC 5.4.2.11). Catalysed by 2,3-bisphosphoglycerate-dependent phosphoglycerate mutase: Gbro_0994.
9) 2-Phospho-D-glycerate <=> Phosphoenolpyruvate. 2-Phospho-D-glycerate <=> Phosphoenolpyruvate + H2O (R00658, EC 4.2.1.11). Catalysed by enolase 1/2/3: Gbro_1570.
10) Phosphoenolpyruvate => Pyruvate. ATP + Pyruvate <=> ADP + Phosphoenolpyruvate (R00200, EC 2.7.1.40). Catalysed by pyruvate kinase: Gbro_2940.

## Gluconeogenesis, oxaloacetate => fructose-6P (module M00003, complete in this genome)
1) Oxaloacetate => Phosphoenolpyruvate. GTP + Oxaloacetate <=> GDP + Phosphoenolpyruvate + CO2 (R00431, EC 4.1.1.32). Catalysed by phosphoenolpyruvate carboxykinase (GTP): Gbro_4475. Alternatively: ITP + Oxaloacetate <=> IDP + Phosphoenolpyruvate + CO2 (R00726, EC 4.1.1.32). Catalysed by phosphoenolpyruvate carboxykinase (GTP): Gbro_4475.
2) Phosphoenolpyruvate <=> 2-Phospho-D-glycerate. Reaction R00658 (Gbro_1570), as in step 9 of module M00001.
3) 2-Phospho-D-glycerate <=> 3-Phospho-D-glycerate. Reaction R01518 (Gbro_0994), as in step 8 of module M00001.
4) 3-Phospho-D-glycerate <=> 3-Phospho-D-glyceroyl phosphate. Reaction R01512 (Gbro_2364), as in step 7 of module M00001.
5) 3-Phospho-D-glyceroyl phosphate <=> D-Glyceraldehyde 3-phosphate. Reaction R01061 (Gbro_2363), as in step 6 of module M00001.
6) D-Glyceraldehyde 3-phosphate <=> Glycerone phosphate. Reaction R01015 (Gbro_2365), as in step 5 of module M00001.
7) Glycerone phosphate + D-Glyceraldehyde 3-phosphate <=> D-Fructose 1,6-bisphosphate. Reaction R01068 (Gbro_4064), as in step 4 of module M00001.
8) D-Fructose 1,6-bisphosphate => D-Fructose 6-phosphate. D-Fructose 1,6-bisphosphate + H2O <=> D-Fructose 6-phosphate + Orthophosphate (R00762, EC 3.1.3.11). Catalysed by fructose-1,6-bisphosphatase II: Gbro_1674.

## Pyruvate oxidation, pyruvate => acetyl-CoA (module M00307, complete in this genome)
1) Pyruvate + Thiamin diphosphate => 2-(alpha-Hydroxyethyl)thiamine diphosphate. Pyruvate + Thiamin diphosphate <=> 2-(alpha-Hydroxyethyl)thiamine diphosphate + CO2 (R00014, EC 1.2.4.1). Catalysed by pyruvate dehydrogenase E1 component: Gbro_3119.
2) 2-(alpha-Hydroxyethyl)thiamine diphosphate + Enzyme N6-(lipoyl)lysine <=> [Dihydrolipoyllysine-residue acetyltransferase] S-acetyldihydrolipoyllysine + Thiamin diphosphate (R03270, EC 1.2.4.1). Catalysed by pyruvate dehydrogenase E1 component: Gbro_3119.
3) [Dihydrolipoyllysine-residue acetyltransferase] S-acetyldihydrolipoyllysine <=> Acetyl-CoA + Enzyme N6-(dihydrolipoyl)lysine. Acetyl-CoA + Enzyme N6-(dihydrolipoyl)lysine <=> CoA + [Dihydrolipoyllysine-residue acetyltransferase] S-acetyldihydrolipoyllysine (R02569, EC 2.3.1.12). Catalysed by pyruvate dehydrogenase E2 component (dihydrolipoyllysine-residue acetyltransferase): Gbro_3074.
Alternative to steps 1-3: Pyruvate => Acetyl-CoA. Pyruvate + CoA + NAD+ <=> Acetyl-CoA + CO2 + NADH + H+ (R00209, EC 1.2.1.104). Catalysed by pyruvate dehydrogenase E1 component: Gbro_3119; dihydrolipoyl dehydrogenase: Gbro_0745; pyruvate dehydrogenase E2 component (dihydrolipoyllysine-residue acetyltransferase): Gbro_3074.
4) Enzyme N6-(dihydrolipoyl)lysine <=> Enzyme N6-(lipoyl)lysine. Enzyme N6-(dihydrolipoyl)lysine + NAD+ <=> Enzyme N6-(lipoyl)lysine + NADH + H+ (R07618, EC 1.8.1.4). Catalysed by dihydrolipoyl dehydrogenase: Gbro_0745.

## Further reactions
beta-D-Glucose => beta-D-Glucose 6-phosphate. ATP + beta-D-Glucose <=> ADP + beta-D-Glucose 6-phosphate (R01600, EC 2.7.1.2). Catalysed by glucokinase: Gbro_3041.
beta-D-Glucose => beta-D-Glucose 6-phosphate. Polyphosphate + beta-D-Glucose <=> Polyphosphate + beta-D-Glucose 6-phosphate (R02187, EC 2.7.1.63). Catalysed by polyphosphate glucokinase: Gbro_2246.
alpha-D-Glucose 6-phosphate <=> beta-D-Glucose 6-phosphate (R02739, EC 5.3.1.9). Catalysed by glucose-6-phosphate isomerase: Gbro_1334.
alpha-D-Glucose 6-phosphate <=> beta-D-Fructose 6-phosphate (R02740, EC 5.3.1.9). Catalysed by glucose-6-phosphate isomerase: Gbro_1334.
D-Fructose 6-phosphate <=> D-Fructose 1,6-bisphosphate. Diphosphate + D-Fructose 6-phosphate <=> Orthophosphate + D-Fructose 1,6-bisphosphate (R00764, EC 2.7.1.90). Catalysed by ATP-dependent phosphofructokinase / diphosphate-dependent phosphofructokinase: Gbro_3237.
Acetate => Acetyl-CoA. ATP + Acetate + CoA <=> AMP + Diphosphate + Acetyl-CoA (R00235, EC 6.2.1.1). Catalysed by acetyl-CoA synthetase: Gbro_0083, Gbro_0513.
Acetaldehyde <=> Acetate. Acetaldehyde + NAD+ + H2O <=> Acetate + NADH + H+ (R00710, EC 1.2.1.3). Catalysed by aldehyde dehydrogenase (NAD+): Gbro_0958, Gbro_1599, Gbro_3847.
(S)-Lactate <=> Pyruvate. (S)-Lactate + NAD+ <=> Pyruvate + NADH + H+ (R00703, EC 1.1.1.27). Catalysed by L-lactate dehydrogenase: Gbro_1116.
Ethanol <=> Acetaldehyde. Ethanol + NADP+ <=> Acetaldehyde + NADPH + H+ (R00746, EC 1.1.1.2). Catalysed by alcohol dehydrogenase (NADP+): Gbro_4553.
Ethanol <=> Acetaldehyde. Ethanol + NAD+ <=> Acetaldehyde + NADH + H+ (R00754, EC 1.1.1.1). Catalysed by S-(hydroxymethyl)glutathione dehydrogenase / alcohol dehydrogenase: Gbro_3128; alcohol dehydrogenase, propanol-preferring: Gbro_0581, Gbro_3529.
D-Glucose 1-phosphate <=> alpha-D-Glucose 6-phosphate (R00959, EC 5.4.2.2). Catalysed by phosphoglucomutase: Gbro_3442.
Salicin 6-phosphate => beta-D-Glucose 6-phosphate. Salicin 6-phosphate + H2O <=> Salicyl alcohol + beta-D-Glucose 6-phosphate (R05134, EC 3.2.1.86). Catalysed by 6-phospho-beta-glucosidase: Gbro_2793.
Arbutin 6-phosphate => beta-D-Glucose 6-phosphate. Arbutin 6-phosphate + H2O <=> Hydroquinone + beta-D-Glucose 6-phosphate (R05133, EC 3.2.1.86). Catalysed by 6-phospho-beta-glucosidase: Gbro_2793.

## Compounds on the reference map, across all species
Pyruvate; Acetyl-CoA; D-Glucose; Acetate; Oxaloacetate; Thiamin diphosphate; Phosphoenolpyruvate; Acetaldehyde; D-Glucose 1-phosphate; Glycerone phosphate; D-Glyceraldehyde 3-phosphate; (S)-Lactate; 3-Phospho-D-glycerate; beta-D-Glucose; 3-Phospho-D-glyceroyl phosphate; alpha-D-Glucose; Ethanol; 2-Phospho-D-glycerate; alpha-D-Glucose 6-phosphate; 2,3-Bisphospho-D-glycerate; beta-D-Glucose 6-phosphate; Salicin; 2-(alpha-Hydroxyethyl)thiamine diphosphate; beta-D-Fructose 6-phosphate; beta-D-Fructose 1,6-bisphosphate; Arbutin; Arbutin 6-phosphate; Salicin 6-phosphate; Enzyme N6-(lipoyl)lysine

## Modules complete in this genome
Glycolysis, core module involving three-carbon compounds (M00002)
Gluconeogenesis, oxaloacetate => fructose-6P (M00003)
Glycolysis (Embden-Meyerhof pathway), glucose => pyruvate (M00001)
Pyruvate oxidation, pyruvate => acetyl-CoA (M00307)
